Pyruvate metabolism in Verminephrobacter aporrectodeae subsp tuberculatae At4
Subsystem of EMBL GEMs Verminephrobacter aporrectodeae subsp tuberculatae At4, a genome-scale metabolic model of Verminephrobacter aporrectodeae subsp tuberculatae At4. It holds 6 reactions and 4 genes.
The model file names no subsystems; reactions are grouped by the subsystem or pathway that their identifiers have in BiGG, VMH, KEGG or MetaCyc, so a group may be only a fragment of its pathway.

1. Acetyl-CoA synthetase, EC 6.2.1.1
   Acetate + ATP + CoA -> Acetyl-CoA + AMP + Diphosphate  (cytosol)
   Genes: WP_010104745.1

2. Aldose reductase (acetol)
   Acetol + H+ + NADPH -> (S)-Propane-1,2-diol + NADP+  (cytosol)

3. D-Lactaldehyde NAD+ oxidoreductase (glutathione-formylating)
   Reduced glutathione + D-Lactaldehyde + NAD+ <-> H+ + (R)-S-Lactoylglutathione + NADH  (cytosol)
   Genes: WP_010105639.1

4. Oxaloacetate decarboxylase, EC 4.1.1.3
   H+ + Oxaloacetate -> CO2 + Pyruvate  (cytosol)
   Genes: WP_010104071.1

5. Alcohol dehydrogenase  reverse rxn  acetaldehyde   ethanol, EC 1.1.1.71
   Acetaldehyde + H+ + NADH -> Ethanol + NAD+  (cytosol)
   Genes: WP_010106583.1

6. Alcohol dehydrogenase (ethanol), EC 1.1.1.71
   Ethanol + NAD+ <-> Acetaldehyde + H+ + NADH  (cytosol)
   Genes: WP_010105639.1 or WP_010106583.1